# Ribosome - Helicobacter cinaedi PAGU611
KEGG pathway hcp03010
Organism: Helicobacter cinaedi PAGU611 (Prokaryotes > Bacteria > Campylobacterota > Helicobacter)
Derived from the reference map by orthology, which does not show that the pathway is active here.
Class: Genetic Information Processing > Translation

Genes:
  rpsA (HCN_1273): 30S ribosomal protein S1 [K02945]
  rpsB (HCN_0108): 30S ribosomal protein S2 [K02967]
  rpsC (HCN_0562): 30S ribosomal protein S3 [K02982]
  rpsD (HCN_0580): 30S ribosomal protein S4 [K02986]
  rpsE (HCN_0573): 30S ribosomal protein S5 [K02988]
  rpsF (HCN_0389): 30S ribosomal protein S6 [K02990]
  rpsG (HCN_1514): 30S ribosomal protein S7 [K02992]
  rpsH (HCN_0570): 30S ribosomal protein S8 [K02994]
  rpsI (HCN_1507): 30S ribosomal protein S9 [K02996]
  rpsJ (HCN_0555): 30S ribosomal protein S10 [K02946]
  HCN_0579: 30S ribosomal protein S11 [K02948]
  rpsL (HCN_1515): 30S ribosomal protein S12 [K02950]
  rpsM (HCN_0578): 30S ribosomal protein S13 [K02952]
  HCN_0569: 30S ribosomal protein S14 [K02954]
  rpsO (HCN_0384): 30S ribosomal protein S15 [K02956]
  rpsP (HCN_0179): 30S ribosomal protein S16 [K02959]
  rpsQ (HCN_0565): 30S ribosomal protein S17 [K02961]
  rpsR (HCN_0387): 30S ribosomal protein S18 [K02963]
  rpsS (HCN_0560): 30S ribosomal protein S19 [K02965]
  rpsT (HCN_0900): 30S ribosomal protein S20 [K02968]
  rpsU (HCN_1665): 30S ribosomal protein S21 [K02970]
  rplA (HCN_1519): 50S ribosomal protein L1 [K02863]
  rplB (HCN_0559): 50S ribosomal protein L2 [K02886]
  rplC (HCN_0556): 50S ribosomal protein L3 [K02906]
  rplD (HCN_0557): 50S ribosomal protein L4 [K02926]
  rplE (HCN_0568): 50S ribosomal protein L5 [K02931]
  rplF (HCN_0571): 50S ribosomal protein L6 [K02933]
  rplL (HCN_1517): 50S ribosomal protein L7/L12 [K02935]
  rplI (HCN_0549): 50S ribosomal protein L9 [K02939]
  rplJ (HCN_1518): 50S ribosomal protein L10 [K02864]
  rplK (HCN_1520): 50S ribosomal protein L11 [K02867]
  rplM (HCN_1506): 50S ribosomal protein L13 [K02871]
  rplN (HCN_0566): 50S ribosomal protein L14 [K02874]
  rplO (HCN_0574): 50S ribosomal protein L15 [K02876]
  rplP (HCN_0563): 50S ribosomal protein L16 [K02878]
  rplQ (HCN_0582): 50S ribosomal protein L17 [K02879]
  rplR (HCN_0572): 50S ribosomal protein L18 [K02881]
  rplS (HCN_0175): 50S ribosomal protein L19 [K02884]
  rplT (HCN_0655): 50S ribosomal protein L20 [K02887]
  rplU (HCN_1126): 50S ribosomal protein L21 [K02888]
  rplV (HCN_0561): 50S ribosomal protein L22 [K02890]
  rplW (HCN_0558): 50S ribosomal protein L23 [K02892]
  rplX (HCN_0567): 50S ribosomal protein L24 [K02895]
  rplY (HCN_0460): 50S ribosomal protein L25/general stress proteinCtc [K02897]
  rpmA (HCN_1125): 50S ribosomal protein L27 [K02899]
  rpmB (HCN_1830): 50S ribosomal protein L28 [K02902]
  rpmC (HCN_0564): 50S ribosomal protein L29 [K02904]
  rpmE (HCN_1010): 50S ribosomal protein L31 [K02909]
  rpmF (HCN_1811): 50S ribosomal protein L32 [K02911]
  rpmG (HCN_1523): 50S ribosomal protein L33 [K02913]
  rpmI (HCN_0656): 50S ribosomal protein L35 [K02916]
  HCN_rRNA01: 16S ribosomal RNA [K01977]
  HCN_rRNA04: 16S ribosomal RNA [K01977]
  HCN_rRNA05: 23S ribosomal RNA [K01980]
  HCN_rRNA02: 23S ribosomal RNA [K01980]
  HCN_rRNA03: 5S ribosomal RNA [K01985]
  HCN_rRNA06: 5S ribosomal RNA [K01985]
